Cyanoamino acid metabolism - Mycoplasma haemofelis Langford 1
KEGG pathway mha00460
Organism: Mycoplasma haemofelis Langford 1 (Prokaryotes > Bacteria > Mycoplasmatota > Mycoplasma)
The steps and any description are KEGG's general ones. This genome's genes are matched to them by orthology.
Only part of this genome's gene assignments is listed here.
Class: Metabolism > Metabolism of other amino acids

[Reactions]
Glycine <=> L-Serine. 5,10-Methylenetetrahydrofolate + Glycine + H2O <=> Tetrahydrofolate + L-Serine (R00945, EC 2.1.2.1). Catalysed by glycine hydroxymethyltransferase: glyA (HF1_00920).
